# Homologous recombination - Sediminispirochaeta smaragdinae
KEGG pathway ssm03440
Organism: Sediminispirochaeta smaragdinae (Prokaryotes > Bacteria > Spirochaetota > Sediminispirochaeta)
Genes are placed on KEGG's reference pathway by orthology. The organism may not use every step.
Class: Genetic Information Processing > Replication and repair

## Genes
Spirs_2141: single-stranded-DNA-specific exonuclease RecJ [K07462; EC 3.1.-.-]
Spirs_1977: single-strand binding protein [K03111]
Spirs_2177: single-strand binding protein [K03111]
Spirs_2513: single-strand binding protein [K03111]
Spirs_2792: single-strand binding protein [K03111]
Spirs_2878: single-strand binding protein [K03111]
Spirs_3718: single-strand binding protein [K03111]
Spirs_0004: DNA replication and repair protein RecF [K03629]
Spirs_2143: DNA repair protein RecO [K03584]
Spirs_0086: recombination protein RecR [K06187]
Spirs_2051: recA protein [K03553]
Spirs_3676: DNA polymerase I [K02335; EC 2.7.7.7]
Spirs_2016: Holliday junction DNA helicase RuvA [K03550]
Spirs_2017: Holliday junction DNA helicase RuvB [K03551; EC 5.6.2.4]
Spirs_2015: crossover junction endodeoxyribonuclease RuvC [K01159; EC 3.1.21.10]
Spirs_1325: ATP-dependent DNA helicase RecG [K03655; EC 5.6.2.4]
Spirs_4290: putative transcriptional regulator [K03655; EC 5.6.2.4]
Spirs_1327: DNA polymerase III, alpha subunit [K02337; EC 2.7.7.7]
Spirs_0003: DNA polymerase III, beta subunit [K02338; EC 2.7.7.7]
Spirs_0088: DNA polymerase III, subunits gamma and tau [K02343; EC 2.7.7.7]
Spirs_1707: DNA polymerase III gamma/tau subunits [K02343; EC 2.7.7.7]
Spirs_4056: DNA polymerase III, delta subunit [K02340; EC 2.7.7.7]
Spirs_1929: DNA polymerase III, epsilon subunit [K02342; EC 2.7.7.7]
Spirs_1653: primosomal protein N' [K04066; EC 5.6.2.4]
